One subsystem of EMBL GEMs Desulfuribacillus alkaliarsenatis AHT28, a genome-scale metabolic model of Desulfuribacillus alkaliarsenatis AHT28: 11 reactions and 1 gene.
The model file names no subsystems; reactions are grouped by the subsystem or pathway that their identifiers have in BiGG, VMH, KEGG or MetaCyc, so a group may be only a fragment of its pathway.

1. 3-methylbutanoic acid transport via diffusion (extracellular to periplasm)
   3-Methylbutanoic acid [extracellular space] <-> 3-Methylbutanoic acid [periplasm]
   Genes: WP_069642250.1

2. 3OXOADPt LPAREN ex RPAREN
   3-Oxoadipate [extracellular space] <-> 3-Oxoadipate [periplasm]

3. Arsenate transporter (extracellular to periplasm)
   Arsenate [extracellular space] <-> Arsenate [periplasm]
   Genes: WP_069642250.1

4. Cromate transport via diffusion (extracellular to periplasm)
   Chromate [extracellular space] <-> Chromate [periplasm]
   Genes: WP_069642250.1

5. Fe-enterobactin transport via ton system (extracellular)
   Fe-enterobactin [extracellular space] + H+ [periplasm] -> H+ [cytosol] + Fe-enterobactin [periplasm]

6. Guanine transport via diffusion (extracellular to periplasm)
   Guanine [extracellular space] <-> Guanine [periplasm]
   Genes: WP_069642250.1

7. 4-hydroxyphenylacetate transport via diffusion (extracellular to periplasm)
   4-Hydroxyphenylacetate [extracellular space] <-> 4-Hydroxyphenylacetate [periplasm]

8. Oxalate:Formate antiporter (extracellular to periplasm)
   Oxalate [extracellular space] <-> Oxalate [periplasm]
   Genes: WP_069642250.1

9. Protoheme transport irreversible out via diffusion (periplasm to extracellular)
   Protoheme [periplasm] -> Protoheme [extracellular space]

10. Salmochelin S4 Fe III transport via ton system extracellular
   H+ [periplasm] + Salmochelin-S4-Fe-III [extracellular space] -> H+ [cytosol] + Salmochelin-S4-Fe-III [periplasm]

11. Toluene  outer membrane porin transport
   Toluene [extracellular space] <-> Toluene [periplasm]
   Genes: WP_069642250.1

Subsystem: Transport, Outer Membrane